Organism: Actinopolyspora mzabensis. Proteins placed by automatic annotation (unreviewed entries).

Other members. Genes: efp (SAMN04487820_10715, A0A1G9B8V8)

Pathway: polypeptide chain elongation (protein biosynthesis) in Actinopolyspora mzabensis.
